One subsystem of Gut microbiome atlas model msp_2010, a genome-scale metabolic model of unclassified Anaeroplasmataceae (metagenomic species pangenome msp_2010): 3 reactions.
The model file names no subsystems; reactions are grouped by the subsystem or pathway that their identifiers have in BiGG, VMH, KEGG or MetaCyc, so a group may be only a fragment of its pathway.

- 2,4-Dihydroxyhept-2-enedioate -> Pyruvate + 4-Oxobutanoate in the cytosol. rxn01203 (EC 4.1.2.-), no gene assigned.
- ATP + CoA + H+ + 4-Hydroxyphenylacetate -> PPi + AMP + 4-Hydroxyphenylacetyl-CoA in the cytosol. 4-Hydroxyphenylacetate:CoA ligase (AMP-forming) (EC 6.2.1.30, 6.2.1.-), no gene assigned.
- NADH + H+ + 3,4-Dihydroxymandelaldehyde -> NAD + 3,4-Dihydroxyphenylethyleneglycol in the cytosol. 3,4-Dihydroxyphenylethyleneglycol:NAD+ oxidoreductase (EC 1.1.1.1), no gene assigned.

Subsystem: Tyrosine metabolism